A KEGG organism pathway
Organism: Fusobacterium polymorphum (Prokaryotes > Bacteria > Fusobacteriota > Fusobacterium)
Derived from the reference map by orthology, which does not show that the pathway is active here.

Genes:
nth (ERS445057_02298): Endonuclease III [K10773; EC 3.2.2.-, 4.2.99.18]
ung (ERS445057_00964): Uracil-DNA glycosylase [K03648; EC 3.2.2.27]
tag (ERS445057_01616): DNA-3-methyladenine glycosylase 1 [K01246; EC 3.2.2.20]
ERS445057_01330: uracil-DNA glycosylase%2C family 4 [K21929; EC 3.2.2.27]
exoA (ERS445057_02359): Exodeoxyribonuclease [K01142; EC 3.1.11.2]
recJ_1 (ERS445057_00102): Single-stranded-DNA-specific exonuclease recJ [K07462; EC 3.1.-.-]
recJ_2 (ERS445057_00833): Single-stranded-DNA-specific exonuclease recJ [K07462; EC 3.1.-.-]
ligA (ERS445057_00329): DNA ligase [K01972; EC 6.5.1.2]

This pathway is Base excision repair - Fusobacterium polymorphum.
KEGG pathway fpol03410
Class: Genetic Information Processing > Replication and repair
